Pathway: Fructose and mannose metabolism - Lutimonas zeaxanthinifaciens
KEGG pathway luy00051
Organism: Lutimonas zeaxanthinifaciens (Prokaryotes > Bacteria > Bacteroidota > Lutimonas)
Projected from a reference pathway through KEGG orthologs, so not all of it need apply to this organism.
Class: Metabolism > Carbohydrate metabolism

GDP-Man biosynthesis, Fru-6P => GDP-Man (module M01000, complete in this genome)
1) D-Fructose 6-phosphate <=> D-Mannose 6-phosphate. D-Mannose 6-phosphate <=> D-Fructose 6-phosphate (R00772, EC 5.3.1.8). Catalysed by mannose-6-phosphate isomerase: manA (QZH61_15225).
2) D-Mannose 6-phosphate <=> D-Mannose 1-phosphate (R01818, EC 5.4.2.8). Catalysed by phosphomannomutase: glmM (QZH61_07495).
3) D-Mannose 1-phosphate => GDP-mannose. GTP + D-Mannose 1-phosphate <=> Diphosphate + GDP-mannose (R00885, EC 2.7.7.13). Catalysed by mannose-1-phosphate guanylyltransferase: QZH61_11170.

GDP-L-Fuc biosynthesis, GDP-Man => GDP-L-Fuc (module M01016, complete in this genome)
1) GDP-mannose => GDP-4-dehydro-6-deoxy-D-mannose. GDP-mannose <=> GDP-4-dehydro-6-deoxy-D-mannose + H2O (R00888, EC 4.2.1.47). Catalysed by GDPmannose 4,6-dehydratase: gmd (QZH61_02285).
2) GDP-4-dehydro-6-deoxy-D-mannose => GDP-L-fucose. GDP-L-fucose + NADP+ <=> GDP-4-dehydro-6-deoxy-D-mannose + NADPH + H+ (R05692, EC 1.1.1.271). Catalysed by GDP-L-fucose synthase: QZH61_02295.

Further reactions
  D-Fructose => D-Fructose 6-phosphate. ATP + D-Fructose <=> ADP + D-Fructose 6-phosphate (R00760, EC 2.7.1.4). Catalysed by fructokinase: QZH61_04985.
  D-Fructose 6-phosphate => D-Fructose 1,6-bisphosphate. ATP + D-Fructose 6-phosphate <=> ADP + D-Fructose 1,6-bisphosphate (R00756, EC 2.7.1.11). Catalysed by 6-phosphofructokinase 1: pfkA (QZH61_05010); ATP-dependent phosphofructokinase / diphosphate-dependent phosphofructokinase: QZH61_05020.
  D-Fructose 1,6-bisphosphate => D-Fructose 6-phosphate. D-Fructose 1,6-bisphosphate + H2O <=> D-Fructose 6-phosphate + Orthophosphate (R00762, EC 3.1.3.11). Catalysed by fructose-1,6-bisphosphatase I: fbp (QZH61_01455).
  D-Fructose 6-phosphate <=> D-Fructose 1,6-bisphosphate. Diphosphate + D-Fructose 6-phosphate <=> Orthophosphate + D-Fructose 1,6-bisphosphate (R00764, EC 2.7.1.90). Catalysed by ATP-dependent phosphofructokinase / diphosphate-dependent phosphofructokinase: QZH61_05020.
  D-Fructose 1,6-bisphosphate <=> D-Glyceraldehyde 3-phosphate. D-Fructose 1,6-bisphosphate <=> Glycerone phosphate + D-Glyceraldehyde 3-phosphate (R01068, EC 4.1.2.13). Catalysed by fructose-bisphosphate aldolase, class II: fbaA (QZH61_00405).
  D-Glyceraldehyde 3-phosphate <=> Glycerone phosphate (R01015, EC 5.3.1.1). Catalysed by triosephosphate isomerase (TIM): tpiA (QZH61_02095).
  D-Fructose 1-phosphate <=> Glycerone phosphate + D-Glyceraldehyde (R02568, EC 4.1.2.13). Catalysed by fructose-bisphosphate aldolase, class II: fbaA.
  D-Allose 6-phosphate <=> D-Allulose 6-phosphate (R09030, EC 5.3.1.6). Catalysed by ribose 5-phosphate isomerase B: rpiB (QZH61_15710).

Modules complete in this genome
  GDP-L-Fuc biosynthesis, GDP-Man => GDP-L-Fuc (M01016)
  GDP-Man biosynthesis, Fru-6P => GDP-Man (M01000)
